# Cell cycle > interphase > DNA replication > initiation > CDC45-recruitment factor (MCM10)

Organism: Ostreococcus lucimarinus
Source: MapMan bin assignment (Mercator4 X4, Ensembl Plants 39)

Genes assigned to this bin (1):
- OSTLU_16917 (predicted protein)

Identifier: 13.2.2.2.3
Parent bin: Cell cycle > interphase > DNA replication > initiation
